EMBL GEMs Bordetella trematum H044680328: Glycolysis / Gluconeogenesis
Organism: Bordetella trematum H044680328
15 reactions and 15 genes.
The model file names no subsystems; reactions are grouped by the subsystem or pathway that their identifiers have in BiGG, VMH, KEGG or MetaCyc, so a group may be only a fragment of its pathway.

1. Enolase (ENO), EC 4.2.1.11
   D-Glycerate 2-phosphate <-> H2O + Phosphoenolpyruvate  (cytosol)
   Genes: eno

2. Pyruvate kinase (PYK), EC 2.7.1.40
   ADP + H+ + Phosphoenolpyruvate -> ATP + Pyruvate  (cytosol)
   Genes: pyk or fabF

3. Phosphoenolpyruvate synthase (PPS), EC 2.7.9.2
   ATP + H2O + Pyruvate -> AMP + 2 H+ + Phosphoenolpyruvate + Phosphate  (cytosol)
   Genes: ppsA

4. Fructose-bisphosphate aldolase (FBA), EC 4.1.2.13
   D-Fructose 1,6-bisphosphate <-> Dihydroxyacetone phosphate + Glyceraldehyde 3-phosphate  (cytosol)
   Genes: fba

5. Triose-phosphate isomerase (TPI), EC 5.3.1.1
   Dihydroxyacetone phosphate <-> Glyceraldehyde 3-phosphate  (cytosol)
   Genes: tpiA

6. Glyceraldehyde-3-phosphate dehydrogenase (GAPD), EC 1.2.1.59
   Glyceraldehyde 3-phosphate + Nicotinamide adenine dinucleotide + Phosphate <-> 3-Phospho-D-glyceroyl phosphate + H+ + Nicotinamide adenine dinucleotide - reduced  (cytosol)
   Genes: gap

7. Phosphoglycerate kinase (PGK), EC 2.7.2.3
   3-Phospho-D-glycerate + ATP <-> 3-Phospho-D-glyceroyl phosphate + ADP  (cytosol)
   Genes: DY259_RS15980

8. Fructose-bisphosphatase (FBP), EC 3.1.3.11
   D-Fructose 1,6-bisphosphate + H2O -> D-Fructose 6-phosphate + Phosphate  (cytosol)
   Genes: DY259_RS08360 or DY259_RS05780

9. Glucose-6-phosphate isomerase (PGI), EC 5.3.1.9
   D-Glucose 6-phosphate <-> D-Fructose 6-phosphate  (cytosol)
   Genes: pgi

10. Hexokinase (D-glucose:ATP) (HEX1), EC 2.7.1.2
   ATP + D-Glucose -> ADP + D-Glucose 6-phosphate + H+  (cytosol)

11. PEPCK re (PEPCK_re), EC 4.1.1.32
   GTP + Oxaloacetate -> CO2 + GDP + Phosphoenolpyruvate  (cytosol)
   Genes: DY259_RS11820

12. Phosphoglycerate mutase (PGM), EC 5.4.2.12
   D-Glycerate 2-phosphate <-> 3-Phospho-D-glycerate  (cytosol)
   Genes: gpmA or DY259_RS14900

13. Glycogen phosphorylase (GLCP)
   Glycogen + Phosphate -> D-Glucose 1-phosphate  (cytosol)

14. Glucose-1-phosphate adenylyltransferase (GLGC), EC 2.7.7.27
   ATP + D-Glucose 1-phosphate + H+ -> ADPglucose + Diphosphate  (cytosol)
   Genes: galU

15. Glycogen synthase (ADPGlc) (GLCS1), EC 2.4.1.21
   ADPglucose -> ADP + Glycogen + H+  (cytosol)